Organism: Setaria italica
Source: MapMan bin assignment (PLAZA 5.0)

Genes assigned to this bin (1):
- Seita.J021200

MapMan bin: Photosynthesis > photophosphorylation > photosystem II > photosynthetic acclimation > non-photochemical quenching (NPQ) > qE/qZ-type quenching > regulatory protein (YCF10)
Identifier: 1.1.1.5.3.1.6
Parent bin: Photosynthesis > photophosphorylation > photosystem II > photosynthetic acclimation > non-photochemical quenching (NPQ) > qE/qZ-type quenching
